Vesicle trafficking > Golgi-ER retrograde trafficking > vesicle tethering > COG tethering complex > component COG8
Panicum hallii, MapMan bin assignment (PLAZA 5.0)

Identifier: 22.2.3.1.8
Parent bin: Vesicle trafficking > Golgi-ER retrograde trafficking > vesicle tethering > COG tethering complex

Genes assigned to this bin (1):
- Pahal.3G451900
